Organism: Solanum lycopersicum
Source: MapMan bin assignment (PLAZA 5.0)

Genes assigned to this bin (2):
- LOC101255099 (protein RDM16)
- Solyc06g036580.4

MapMan bin: RNA processing > pre-mRNA splicing > U2-type-intron-specific major spliceosome > U4/U6 U5 small nuclear ribonucleoprotein particle (snRNP) > protein factor (PRPF3)
Identifier: 16.2.1.5.3
Parent bin: RNA processing > pre-mRNA splicing > U2-type-intron-specific major spliceosome > U4/U6 U5 small nuclear ribonucleoprotein particle (snRNP)
